AGORA2 Longicatena caecimuris DSM 29481: Cell wall biosynthesis
Organism: Longicatena caecimuris DSM 29481
35 reactions and 21 genes.
Reactions are grouped by the subsystem they have in other AGORA2 strains.

1. CDP-glycerol polyglycerophosphate glycerophosphotransferase
   N-Acetyl-beta-D-mannosaminyl-1,4-N-acetyl-D- glucosaminyldiphosphoundecaprenol + 45 CDPglycerol <-> 45 CMP + 45 H+ + Prenol-45n teichoic acid  (cytoplasm)
   Genes: unknown gene and Longicatena_caecimuris_DSM_29481__.RAST.CDS.2313

2. D-alanine-polyphosphoribitol ligase
   45 D-alanine + 45 ATP + Prenol-45n teichoic acid -> 45 AMP + 45 H2O + 45 Diphosphate + Prenol-45n teichoic acid-alanine substituted  (cytoplasm)

3. Teichoic acid D-alanine substituted export
   Peptidoglycan polymer (n-1 subunits) + Prenol-45n teichoic acid-alanine substituted <-> glycerol teichoic acid (n=45), linked, D-ala substituted + Undecaprenyl phosphate  (cytoplasm)
   Genes: (Longicatena_caecimuris_DSM_29481__.RAST.CDS.2311 or Longicatena_caecimuris_DSM_29481__.RAST.CDS.61) and Longicatena_caecimuris_DSM_29481__.RAST.CDS.2310

4. UDP-N-acetylglucosamine:undecaprenylphosphate N-acetylglucosamine -1-phosphate transferase, EC 2.7.8.33
   UDP-N-acetyl-alpha-D-glucosamine(2-) + Undecaprenyl phosphate -> UMP + Undecaprenyl diphospho N-acetyl-glucosamine  (cytoplasm)
   Genes: Longicatena_caecimuris_DSM_29481__.RAST.CDS.2080

5. Minor teichoic acid synthesis (n=30)
   H2O + 30 UDP-N-acetyl-D-galactosamine(2-) + 30 UDPglucose <-> minor teichoic acid (acetylgalactosamine glucose phosphate, n=30) + 30 UDP + 30 UMP  (cytoplasm)

6. teichuronic acid n=45 unlinked GalNAc-GlcA repeated
   45 UDP-N-acetyl-D-galactosamine(2-) + 45 UDP-D-glucuronate <-> 45 H+ + teichuronic acid (GlcA + GalNac, 45 repeating unit) + 45 UDP + 45 UMP  (cytoplasm)
   Genes: unknown genes and Longicatena_caecimuris_DSM_29481__.RAST.CDS.1719 and unknown genes

7. phospho-N-acetylmuramoyl-pentapeptide-transferase (gamma-glutamate), EC 2.7.8.13
   UDP-N-acetylmuramoyl-L-alanyl-gamma-D-glutamyl-L-lysyl-D-alanyl-D-alanine + Undecaprenyl phosphate -> Undecaprenyl-diphospho-N-acetylmuramoyl-L-alanyl-gamma-D-glutamyl-L-lysyl-D-alanyl-D-alanine + UMP  (cytoplasm)
   Genes: Longicatena_caecimuris_DSM_29481__.RAST.CDS.336

8. UDP-N-acetylglucosamine-N-acetylmuramyl-(pentapeptide)pyrophosphoryl-undecaprenol N-acetylglucosamine transferase, EC 2.4.1.227
   Undecaprenyl-diphospho-N-acetylmuramoyl-L-alanyl-gamma-D-glutamyl-L-lysyl-D-alanyl-D-alanine + UDP-N-acetyl-alpha-D-glucosamine(2-) -> H+ + Undecaprenyl-diphospho-N-acetylmuramoyl-(N-acetylglucosamine)-L-alanyl-gamma-D-glutamyl-L-lysyl-D-alanyl-D-alanine + UDP  (cytoplasm)
   Genes: Longicatena_caecimuris_DSM_29481__.RAST.CDS.1220

9. phospho-N-acetylmuramoyl-pentapeptide-transferase (meso-2,6-diaminopimelate), EC 2.7.8.13
   Undecaprenyl phosphate + UDP-N-acetylmuramoyl-L-alanyl-D-glutamyl-meso-2,6-diaminopimeloyl-D-alanyl-D-alanine -> Undecaprenyl-diphospho-N-acetylmuramoyl-L-alanyl-D-glutamyl-meso-2,6-diaminopimeloyl-D-alanyl-D-alanine + UMP  (cytoplasm)
   Genes: Longicatena_caecimuris_DSM_29481__.RAST.CDS.336

10. UDP-N-acetylglucosamine-N-acetylmuramyl-(pentapeptide)pyrophosphoryl-undecaprenol N-acetylglucosamine transferase, EC 2.4.1.227
   UDP-N-acetyl-alpha-D-glucosamine(2-) + Undecaprenyl-diphospho-N-acetylmuramoyl-L-alanyl-D-glutamyl-meso-2,6-diaminopimeloyl-D-alanyl-D-alanine -> H+ + Undecaprenyl-diphospho-N-acetylmuramoyl-(N-acetylglucosamine)-L-ala-D-glu-meso-2,6-diaminopimeloyl-D-ala-D-ala + UDP  (cytoplasm)
   Genes: Longicatena_caecimuris_DSM_29481__.RAST.CDS.1220

11. Peptidoglycan subunit synthesis
   Peptidoglycan polymer (n-1 subunits) + H+ + Undecaprenyl-diphospho-N-acetylmuramoyl-(N-acetylglucosamine)-L-ala-D-glu-meso-2,6-diaminopimeloyl-D-ala-D-ala -> Peptidoglycan polymer (n subunits) + CO2 + Undecaprenyl diphosphate  (cytoplasm)
   Genes: Longicatena_caecimuris_DSM_29481__.RAST.CDS.2253 or Longicatena_caecimuris_DSM_29481__.RAST.CDS.2036 or Longicatena_caecimuris_DSM_29481__.RAST.CDS.2

12. undecaprenyl-diphosphatase, EC 3.6.1.27
   H2O + Undecaprenyl diphosphate -> H+ + phosphate + Undecaprenyl phosphate  (cytoplasm)
   Genes: Longicatena_caecimuris_DSM_29481__.RAST.CDS.334

13. Teichoic acid glucose substituted export
   Peptidoglycan polymer (n-1 subunits) + Prenol-45n teichoic acid-glucose substituted <-> glycerol teichoic acid (n=45), linked, glucose substituted + Undecaprenyl phosphate  (cytoplasm)
   Genes: Longicatena_caecimuris_DSM_29481__.RAST.CDS.2310 and (Longicatena_caecimuris_DSM_29481__.RAST.CDS.61 or Longicatena_caecimuris_DSM_29481__.RAST.CDS.2311)

14. Teichoic acid unsubstituted export
   Peptidoglycan polymer (n-1 subunits) + Prenol-45n teichoic acid <-> glycerol teichoic acid (n=45), linked, unsubstituted + Undecaprenyl phosphate  (cytoplasm)
   Genes: (Longicatena_caecimuris_DSM_29481__.RAST.CDS.2311 or Longicatena_caecimuris_DSM_29481__.RAST.CDS.61) and Longicatena_caecimuris_DSM_29481__.RAST.CDS.2310

15. Polyglycerol-phosphate alpha-glucosyltransferase
   Prenol-45n teichoic acid + 45 UDPglucose <-> 45 H+ + Prenol-45n teichoic acid-glucose substituted + 45 UDP  (cytoplasm)

16. glucosamine-1-phosphate N-acetyltransferase, EC 2.3.1.157
   Acetyl-CoA + D-Glucosamine 1-phosphate -> N-Acetyl-D-glucosamine 1-phosphate + CoA + H+  (cytoplasm)
   Genes: Longicatena_caecimuris_DSM_29481__.RAST.CDS.770 and Longicatena_caecimuris_DSM_29481__.RAST.CDS.770

17. Hexadecanoyl(palmitoyl)-glycerol-3-phosphate O-acyltransferase
   Glycerol 3-phosphate + fa6coa,Iso-C16:0 CoA Isohexadecanoyl-CoA <-> 1-hexadecanoyl-sn-glycerol 3-phosphate + CoA  (cytoplasm)
   Genes: Longicatena_caecimuris_DSM_29481__.RAST.CDS.67 and unknown gene

18. phosphoglucosamine mutase, EC 5.4.2.10
   D-Glucosamine 1-phosphate <-> D-Glucosamine 6-phosphate  (cytoplasm)
   Genes: Longicatena_caecimuris_DSM_29481__.RAST.CDS.1657

19. Stearoyl-glycerol-3-phosphate O-acyltransferase
   Glycerol 3-phosphate + Stearoyl-CoA (n-C18:0CoA) -> 1-octadecanoyl-sn-glycerol 3-phosphate + CoA  (cytoplasm)
   Genes: unknown gene and Longicatena_caecimuris_DSM_29481__.RAST.CDS.67

20. Tetradecanoyl-CoA(myristoyl)-glycerol-3-phosphate O-acyltransferase
   Glycerol 3-phosphate + Tetradecanoyl-CoA (n-C14:0CoA) <-> 1-tetradecanoyl-sn-glycerol 3-phosphate + CoA  (cytoplasm)
   Genes: Longicatena_caecimuris_DSM_29481__.RAST.CDS.67 and unknown gene

21. myristoyl-lipoteichoic acid synthesis (n=24), linked, N-acetylglucosamine substituted, EC 2.7.8.-
   Myristoyllipoteichoic acid (n=24), linked, unsubstituted + 24 UDP-N-acetyl-alpha-D-glucosamine(2-) <-> 24 H+ + Myristoyllipoteichoic acid (n=24), linked, N-acetyl-D-glucosamine + 24 UDP  (cytoplasm)
   Genes: Longicatena_caecimuris_DSM_29481__.RAST.CDS.2080

22. palmitoyl-lipoteichoic acid synthesis (n=24), linked, N-acetylglucosamine substituted, EC 2.7.8.-
   Palmitoyllipoteichoic acid (n=24), linked, unsubstituted + 24 UDP-N-acetyl-alpha-D-glucosamine(2-) <-> 24 H+ + Palmitoyllipoteichoic acid (n=24), linked, N-acetyl-D-glucosamine + 24 UDP  (cytoplasm)
   Genes: Longicatena_caecimuris_DSM_29481__.RAST.CDS.2080

23. stearoyl-lipoteichoic acid synthesis (n=24), linked, N-acetylglucosamine substituted, EC 2.7.8.-
   Stearoyllipoteichoic acid (n=24), linked, unsubstituted + 24 UDP-N-acetyl-alpha-D-glucosamine(2-) <-> 24 H+ + Stearoyllipoteichoic acid (n=24), linked, N-acetyl-D-glucosamine + 24 UDP  (cytoplasm)
   Genes: Longicatena_caecimuris_DSM_29481__.RAST.CDS.2080

24. anteisopentadecanoyl-lipoteichoic acid synthesis (n=24), linked, N-acetylglucosamine substituted, EC 2.7.8.-
   Anteisopentadecanoyllipoteichoic acid (n=24), linked, unsubstituted + 24 UDP-N-acetyl-alpha-D-glucosamine(2-) <-> Anteisopentadecanoyllipoteichoic acid (n=24), linked, N-acetyl-D-glucosamine + 24 H+ + 24 UDP  (cytoplasm)
   Genes: Longicatena_caecimuris_DSM_29481__.RAST.CDS.2080

25. anteisoheptadecanoyl-lipoteichoic acid synthesis (n=24), linked, N-acetylglucosamine substituted, EC 2.7.8.-
   Anteisoheptadecanoyllipoteichoic acid (n=24), linked, unsubstituted + 24 UDP-N-acetyl-alpha-D-glucosamine(2-) <-> Anteisoheptadecanoyllipoteichoic acid (n=24), linked, N-acetyl-D-glucosamine + 24 H+ + 24 UDP  (cytoplasm)
   Genes: Longicatena_caecimuris_DSM_29481__.RAST.CDS.2080

26. isotetradecanoyl-lipoteichoic acid synthesis (n=24), linked, N-acetylglucosamine substituted, EC 2.7.8.-
   Isotetradecanoyllipoteichoic acid (n=24), linked, unsubstituted + 24 UDP-N-acetyl-alpha-D-glucosamine(2-) <-> 24 H+ + Isotetradecanoyllipoteichoic acid (n=24), linked, N-acetyl-D-glucosamine + 24 UDP  (cytoplasm)
   Genes: Longicatena_caecimuris_DSM_29481__.RAST.CDS.2080

27. isopentadecanoyl-lipoteichoic acid synthesis (n=24), linked, N-acetylglucosamine substituted, EC 2.7.8.-
   Isopentadecanoyllipoteichoic acid (n=24), linked, unsubstituted + 24 UDP-N-acetyl-alpha-D-glucosamine(2-) <-> 24 H+ + Isopentadecanoyllipoteichoic acid (n=24), linked, N-acetyl-D-glucosamine + 24 UDP  (cytoplasm)
   Genes: Longicatena_caecimuris_DSM_29481__.RAST.CDS.2080

28. isohexadecanoyl-lipoteichoic acid synthesis (n=24), linked, N-acetylglucosamine substituted, EC 2.7.8.-
   Isohexadecanoyllipoteichoic acid (n=24), linked, unsubstituted + 24 UDP-N-acetyl-alpha-D-glucosamine(2-) <-> 24 H+ + Isohexadecanoyllipoteichoic acid (n=24), linked, N-acetyl-D-glucosamine + 24 UDP  (cytoplasm)
   Genes: Longicatena_caecimuris_DSM_29481__.RAST.CDS.2080

29. isoheptadecanoyl-lipoteichoic acid synthesis (n=24), linked, N-acetylglucosamine substituted, EC 2.7.8.-
   Isoheptadecanoyllipoteichoic acid (n=24), linked, unsubstituted + 24 UDP-N-acetyl-alpha-D-glucosamine(2-) <-> 24 H+ + Isoheptadecanoyllipoteichoic acid (n=24), linked, N-acetyl-D-glucosamine + 24 UDP  (cytoplasm)
   Genes: Longicatena_caecimuris_DSM_29481__.RAST.CDS.2080

30. UDP-N-acetylenolpyruvoylglucosamine reductase, EC 1.1.1.158
   H+ + NADPH + UDP-N-acetyl-3-O-(1-carboxyvinyl)-D-glucosamine -> NADP+ + UDP-N-acetylmuramate  (cytoplasm)
   Genes: Longicatena_caecimuris_DSM_29481__.RAST.CDS.1221

31. UDP-N-acetylmuramoyl-L-alanine synthetase, EC 6.3.2.8
   L-alanine + ATP + UDP-N-acetylmuramate -> ADP + H+ + phosphate + UDP-N-acetylmuramoyl-L-alanine  (cytoplasm)
   Genes: Longicatena_caecimuris_DSM_29481__.RAST.CDS.238

32. UDP-N-acetylmuramoyl-L-alanyl-D-glutamate synthetase, EC 6.3.2.9
   ATP + D-Glutamate + UDP-N-acetylmuramoyl-L-alanine -> ADP + H+ + phosphate + UDP-N-acetylmuramoyl-L-alanyl-D-glutamate  (cytoplasm)
   Genes: Longicatena_caecimuris_DSM_29481__.RAST.CDS.335

33. UDP-N-acetylmuramoyl-L-alanyl-D-glutamyl-meso-2,6-diaminopimelate synthetase, EC 6.3.2.13
   meso-2,6-Diaminoheptanedioate + ATP + UDP-N-acetylmuramoyl-L-alanyl-D-glutamate -> ADP + H+ + phosphate + UDP-N-acetylmuramoyl-L-alanyl-D-gamma-glutamyl-meso-2,6-diaminopimelate  (cytoplasm)
   Genes: Longicatena_caecimuris_DSM_29481__.RAST.CDS.337 or Longicatena_caecimuris_DSM_29481__.RAST.CDS.92

34. UDP-N-acetylmuramoyl-L-alanyl-D-glutamyl-meso-2,6-diaminopimeloyl-D-alanyl-D-alanine synthetase, EC 6.3.2.15
   D-Alanyl-D-alanine + ATP + UDP-N-acetylmuramoyl-L-alanyl-D-gamma-glutamyl-meso-2,6-diaminopimelate -> ADP + H+ + phosphate + UDP-N-acetylmuramoyl-L-alanyl-D-glutamyl-meso-2,6-diaminopimeloyl-D-alanyl-D-alanine  (cytoplasm)

35. Undecaprenyl diphosphate synthase, EC 2.5.1.31
   Farnesyl diphosphate + 8 Isopentenyl diphosphate -> 8 Diphosphate + Undecaprenyl diphosphate  (cytoplasm)
   Genes: Longicatena_caecimuris_DSM_29481__.RAST.CDS.263